A KEGG organism pathway
Organism: Vibrio cyclitrophicus (Prokaryotes > Bacteria > other Gammaproteobacteria > Vibrio)
Genes are placed on KEGG's reference pathway by orthology. The organism may not use every step.

Reaction sequence 1:
Step 1: Phosphatidylethanolamine => Phosphatidyl-N-methylethanolamine. S-Adenosyl-L-methionine + Phosphatidylethanolamine <=> S-Adenosyl-L-homocysteine + Phosphatidyl-N-methylethanolamine (R02056, EC 2.1.1.17). Catalysed by phosphatidylethanolamine/phosphatidyl-N-methylethanolamine N-methyltransferase: FAZ90_03380.
Step 2: Phosphatidyl-N-methylethanolamine => Phosphatidyl-N-dimethylethanolamine. S-Adenosyl-L-methionine + Phosphatidyl-N-methylethanolamine <=> S-Adenosyl-L-homocysteine + Phosphatidyl-N-dimethylethanolamine (R03424, EC 2.1.1.71). Catalysed by phosphatidylethanolamine/phosphatidyl-N-methylethanolamine N-methyltransferase: FAZ90_03380.
Step 3: Phosphatidyl-N-dimethylethanolamine => Phosphatidylcholine. S-Adenosyl-L-methionine + Phosphatidyl-N-dimethylethanolamine <=> S-Adenosyl-L-homocysteine + Phosphatidylcholine (R01320, EC 2.1.1.71). Catalysed by phosphatidylethanolamine/phosphatidyl-N-methylethanolamine N-methyltransferase: FAZ90_03380.

Reaction sequence 2:
Step 1: Phosphatidate => CDP-diacylglycerol. CTP + Phosphatidate <=> Diphosphate + CDP-diacylglycerol (R01799, EC 2.7.7.41). Catalysed by phosphatidate cytidylyltransferase: FAZ90_03855.
Step 2: CDP-diacylglycerol => Phosphatidylserine. CDP-diacylglycerol + L-Serine <=> CMP + Phosphatidylserine (R01800, EC 2.7.8.8). Catalysed by CDP-diacylglycerol---serine O-phosphatidyltransferase: pssA (FAZ90_00745).
Step 3: Phosphatidylserine => Phosphatidylethanolamine. Phosphatidylserine <=> Phosphatidylethanolamine + CO2 (R02055, EC 4.1.1.65). Catalysed by phosphatidylserine decarboxylase: psd (FAZ90_13690).

Further reactions:
1,2-Diacyl-sn-glycerol => Phosphatidate. ATP + 1,2-Diacyl-sn-glycerol <=> ADP + Phosphatidate (R02240, EC 2.7.1.107). Catalysed by diacylglycerol kinase (ATP): FAZ90_00600.
sn-Glycero-3-phosphocholine => sn-Glycerol 3-phosphate + Choline. sn-Glycero-3-phosphocholine + H2O <=> Choline + sn-Glycerol 3-phosphate (R01030, EC 3.1.4.46). Catalysed by glycerophosphoryl diester phosphodiesterase: FAZ90_16600, FAZ90_16855, FAZ90_05675, glpQ (FAZ90_08035).
sn-Glycerol 3-phosphate <=> Glycerone phosphate. sn-Glycerol 3-phosphate + NAD+ <=> Glycerone phosphate + NADH + H+ (R00842, EC 1.1.1.94). Catalysed by glycerol-3-phosphate dehydrogenase (NAD(P)+): gpsA (FAZ90_14185).
1-Acyl-sn-glycerol 3-phosphate => Phosphatidate. Phosphatidate + CoA <=> 1-Acyl-sn-glycerol 3-phosphate + Acyl-CoA (R02241, EC 2.3.1.51). Catalysed by 1-acyl-sn-glycerol-3-phosphate acyltransferase: FAZ90_01880, FAZ90_11810.
sn-Glycerol 3-phosphate <=> Glycerone phosphate. sn-Glycerol 3-phosphate + NADP+ <=> Glycerone phosphate + NADPH + H+ (R00844, EC 1.1.1.94). Catalysed by glycerol-3-phosphate dehydrogenase (NAD(P)+): gpsA.
sn-Glycerol 3-phosphate <=> Glycerone phosphate. sn-Glycerol 3-phosphate + FAD <=> Glycerone phosphate + FADH2 (R00848, EC 1.1.5.3). Catalysed by glycerol-3-phosphate dehydrogenase: FAZ90_18860.
sn-Glycerol 3-phosphate => 1-Acyl-sn-glycerol 3-phosphate. sn-Glycerol 3-phosphate + Acyl-CoA <=> 1-Acyl-sn-glycerol 3-phosphate + CoA (R00851, EC 2.3.1.15). Catalysed by glycerol-3-phosphate O-acyltransferase: plsB (FAZ90_00595).
sn-Glycerol 3-phosphate => 1-Acyl-sn-glycerol 3-phosphate. Acyl phosphate + sn-Glycerol 3-phosphate <=> 1-Acyl-sn-glycerol 3-phosphate + Orthophosphate (R12241, EC 2.3.1.275). Catalysed by acyl phosphate:glycerol-3-phosphate acyltransferase: plsY (FAZ90_12900).
sn-Glycero-3-phosphoethanolamine => Ethanolamine + sn-Glycerol 3-phosphate. sn-Glycero-3-phosphoethanolamine + H2O <=> Ethanolamine + sn-Glycerol 3-phosphate (R01470, EC 3.1.4.46). Catalysed by glycerophosphoryl diester phosphodiesterase: FAZ90_16600, FAZ90_16855, FAZ90_05675, glpQ.
CDP-diacylglycerol => Phosphatidylglycerophosphate. CDP-diacylglycerol + sn-Glycerol 3-phosphate <=> CMP + Phosphatidylglycerophosphate (R01801, EC 2.7.8.5). Catalysed by CDP-diacylglycerol---glycerol-3-phosphate 3-phosphatidyltransferase: pgsA (FAZ90_05930).
Phosphatidylglycerophosphate => Phosphatidylglycerol. Phosphatidylglycerophosphate + H2O <=> Phosphatidylglycerol + Orthophosphate (R02029, EC 3.1.3.27). Catalysed by phosphatidylglycerophosphatase A: pgpA (FAZ90_03580); phosphatidylglycerophosphatase B: FAZ90_16760.
Phosphatidylglycerol => Cardiolipin. 2 Phosphatidylglycerol <=> Cardiolipin + Glycerol (R07390, EC 2.7.8.-). Catalysed by cardiolipin synthase A/B: cls (FAZ90_09455).
Phosphatidylglycerol => Cardiolipin. Phosphatidylglycerol + Phosphatidylethanolamine <=> Cardiolipin + Ethanolamine (R11062, EC 2.7.8.-). Catalysed by cardiolipin synthase C: FAZ90_22265, FAZ90_18825.

Other genes on the map:
FAZ90_00460: alpha/beta fold hydrolase [K01048; EC 3.1.1.5]

Name of this pathway: Glycerophospholipid metabolism - Vibrio cyclitrophicus
KEGG pathway vcc00564
Class: Metabolism > Lipid metabolism

Modules complete in this genome:
Phosphatidylcholine (PC) biosynthesis, PE => PC (M00091)
Phosphatidylethanolamine (PE) biosynthesis, PA => PS => PE (M00093)
